Lanosterol biosynthesis in Cisticola juncidis

Class: Terpene metabolism. Proteins placed by automatic annotation (unreviewed entries).

Sub-pathway: lanosterol from farnesyl diphosphate
Step 1 of 3: squalene synthase (EC 2.5.1.21). Genes: Fdft1 (CISJUN_R04680, A0A7L1QVD4)
  2 (2E,6E)-farnesyl diphosphate + NADPH + H(+) = squalene + 2 diphosphate + NADP(+) [RHEA:32295]
  2 (2E,6E)-farnesyl diphosphate + NADH + H(+) = squalene + 2 diphosphate + NAD(+) [RHEA:32299]
  presqualene diphosphate + NADH + H(+) = squalene + diphosphate + NAD(+) [RHEA:22228]
  presqualene diphosphate + NADPH + H(+) = squalene + diphosphate + NADP(+) [RHEA:22232]
  2 (2E,6E)-farnesyl diphosphate = presqualene diphosphate + diphosphate [RHEA:22672]
Step 2 of 3: squalene monooxygenase (EC 1.14.14.17). Genes: Sqle (CISJUN_R05393, A0A7L1QIT2)
  squalene + reduced [NADPH--hemoprotein reductase] + O2 = (S)-2,3-epoxysqualene + oxidized [NADPH--hemoprotein reductase] + H2O + H(+) [RHEA:25282]
